Organism: Mesotoga infera. Proteins placed by automatic annotation (unreviewed entries).

Sub-pathway: D-fructose 6-phosphate from N-acetylneuraminate
Step 3 of 5: N-acylglucosamine-6-phosphate 2-epimerase (EC 5.1.3.9). Genes: nanE (MESINF_1501, A0A7Z7LFA7)
  an N-acyl-D-glucosamine 6-phosphate = an N-acyl-D-mannosamine 6-phosphate [RHEA:23932]

Pathway: N-acetylneuraminate degradation (amino-sugar metabolism) in Mesotoga infera.
